# Protein homeostasis > proteolysis > metallopeptidase activities > FtsH endopeptidase activities > FtsH mitochondrial protease complexes

Organism: Marchantia polymorpha
Source: MapMan bin assignment (PLAZA 5.0)

Protein homeostasis > proteolysis > metallopeptidase activities > FtsH endopeptidase activities > FtsH mitochondrial protease complexes > component FtsH4/11 (2):
Mapoly0031s0044 Mapoly0102s0019

Protein homeostasis > proteolysis > metallopeptidase activities > FtsH endopeptidase activities > FtsH mitochondrial protease complexes > FtsH3/10 matrix-AAA protease heterodimers (2):
Mapoly0007s0192, Mapoly0040s0040

Identifier: 19.4.5.8.1
Parent bin: Protein homeostasis > proteolysis > metallopeptidase activities > FtsH endopeptidase activities
Child terms with annotated genes: Protein homeostasis > proteolysis > metallopeptidase activities > FtsH endopeptidase activities > FtsH mitochondrial protease complexes > component FtsH4/11 (2); Protein homeostasis > proteolysis > metallopeptidase activities > FtsH endopeptidase activities > FtsH mitochondrial protease complexes > FtsH3/10 matrix-AAA protease heterodimers (2)
